Carbohydrate-active enzymes of one genome, by CAZy family (locus or protein name [GenBank protein]).
Glycoside Hydrolases (GH) in 71 proteins; GlycosylTransferases (GT) in 38 proteins; Carbohydrate Esterases (CE) in 1 proteins; Carbohydrate-Binding Modules (CBM) in 9 proteins

GH1
  EH197_06080 [QCQ11770.1]
  EH197_05205 [QCQ11610.1]
  EH197_19205 [QCQ14168.1]
  EH197_03630 [QCQ11320.1]
  EH197_09420 [QCQ12402.1]
  EH197_02410 [QCQ11088.1]
  EH197_21700 [QCQ14618.1]
  EH197_08925 [QCQ12310.1]
  EH197_04630 [QCQ11502.1]
  EH197_02380 [QCQ11083.1]
  EH197_11230 [QCQ12725.1]
  EH197_04670 [QCQ11509.1]
  EH197_03460 [QCQ11286.1]
  EH197_08540 [QCQ12236.1]
  EH197_03425 (LacG) [QCQ11279.1]
  EH197_11460 [QCQ12767.1]
  EH197_12760 [QCQ15144.1]
  EH197_08300 [QCQ12189.1]
GH2
  EH197_06475 [QCQ11843.1]
GH3
  EH197_06460 [QCQ11840.1]
  EH197_21280 [QCQ14546.1]
GH4
  EH197_03090 [QCQ11215.1]
  EH197_13765 [QCQ13193.1]
  EH197_21705 [QCQ14619.1]
GH8
  EH197_23195 [QCQ14860.1]
GH13
  EH197_16160 [QCQ13639.1]
  EH197_08405 [QCQ12209.1]
  EH197_11160 [QCQ12711.1]
  EH197_08400 [QCQ12208.1]
  EH197_10775 (TreC) [QCQ12640.1]
GH23
  EH197_21585 [QCQ14601.1]
  EH197_23725 [QCQ14961.1]
  EH197_14115 [QCQ13260.1]
GH25
  EH197_10050 [QCQ12513.1]
  EH197_16205 [QCQ13646.1]
GH32
  EH197_19960 [QCQ14308.1]
  EH197_13595 [QCQ13161.1]
  EH197_20045 [QCQ14323.1]
  EH197_13640 [QCQ13170.1]
GH33
  EH197_06870 [QCQ11920.1]
GH35
  EH197_10240 [QCQ12542.1]
GH39
  EH197_02955 [QCQ11190.1]
  EH197_06485 (fragment) [QCQ11845.1]
GH43+CBM91
  EH197_06445 [QCQ11837.1]
GH65
  EH197_06090 [QCQ11772.1]
  EH197_11195 (fragment) [QCQ12718.1]
  EH197_12155 [QCQ12899.1]
GH73
  EH197_14825 [QCQ13391.1]
  EH197_14520 [QCQ13336.1]
  EH197_05125 [QCQ11596.1]
  EH197_13270 [QCQ13099.1]
  EH197_23325 [QCQ14884.1]
  EH197_00230 [QCQ10676.1]
GH73+CBM50
  EH197_15980 [QCQ13605.1]
  EH197_06780 [QCQ11903.1]
GH78
  EH197_06455 [QCQ11839.1]
GH91
  EH197_20055 [QCQ14325.1]
GH105
  EH197_09380 [QCQ12394.1]
GH170
  EH197_12100 [QCQ12888.1]
  EH197_05260 [QCQ11621.1]
  EH197_11465 [QCQ12768.1]
GH172
  EH197_19965 [QCQ15204.1]
  EH197_08865 [QCQ12299.1]
  EH197_03140 [QCQ11224.1]
GHnc
  EH197_03300 [QCQ11255.1]
  EH197_10005 [QCQ12506.1]
  EH197_16720 [QCQ13722.1]
GT1
  EH197_09355 [QCQ12390.1]
GT2
  EH197_18965 [QCQ14124.1]
  EH197_14755 [QCQ13379.1]
  EH197_18935 [QCQ14118.1]
  EH197_18865 [QCQ14105.1]
  EH197_23190 [QCQ14859.1]
  EH197_18960 [QCQ14123.1]
  EH197_18910 [QCQ14113.1]
  EH197_18765 [QCQ14087.1]
  EH197_18860 [QCQ14104.1]
  EH197_02815 [QCQ11164.1]
  EH197_12460 [QCQ15139.1]
  EH197_18820 [QCQ14096.1]
GT2+GT2
  EH197_18905 [QCQ14112.1]
GT4
  EH197_03555 [QCQ11305.1]
  EH197_21155 [QCQ14527.1]
  EH197_18665 [QCQ14068.1]
  EH197_21150 [QCQ14526.1]
  EH197_18670 [QCQ14069.1]
  EH197_03580 [QCQ11310.1]
GT5
  EH197_14435 (GlgA) [QCQ13320.1]
GT8
  EH197_03675 [QCQ11327.1]
  EH197_21325 [QCQ14555.1]
  EH197_21320 (fragment) [QCQ14554.1]
  EH197_03680 [QCQ11328.1]
GT26
  EH197_03560 [QCQ11306.1]
GT28
  EH197_19090 (MurG) [QCQ14147.1]
GT35
  EH197_14440 [QCQ13321.1]
GT51
  EH197_22025 [QCQ14673.1]
  EH197_10795 [QCQ15123.1]
  EH197_03730 [QCQ11338.1]
  EH197_15110 [QCQ13447.1]
GT119
  EH197_15770 [QCQ13565.1]
  EH197_07075 [QCQ11961.1]
  EH197_19465 [QCQ14216.1]
  EH197_07080 [QCQ11962.1]
GT128
  EH197_21145 [QCQ14525.1]
GTnc
  EH197_18835 [QCQ14099.1]
CE9
  EH197_14470 (NagA) [QCQ13326.1]
CBM34+GH13
  EH197_14445 [QCQ13322.1]
  EH197_03885 [QCQ11367.1]
  EH197_08410 [QCQ12210.1]
CBM48+GH13
  EH197_14420 (GlgB) [QCQ13317.1]
CBM50
  EH197_10200 [QCQ12534.1]
  EH197_22035 [QCQ14675.1]

Together, these records describe Enterococcus avium 352.